Organism: Homo sapiens
Modification: phosphorylation
Evidence: text mining, prediction, high-throughput screens or automatic expansion of pathway diagrams; not curated as such by hand; the effect may be indirect

Proteins and sites reported downstream:
[this protein]: Ser27 [Reactome]

Upstream protein: GNAZ
Protein name: Guanine nucleotide-binding protein G(z) subunit alpha